2-deoxy-D-ribose 1-phosphate degradation in Leptotrombidium deliense

Class: Carbohydrate degradation. Proteins placed by automatic annotation (unreviewed entries).

Sub-pathway: D-glyceraldehyde 3-phosphate and acetaldehyde from 2-deoxy-alpha-D-ribose 1-phosphate
Step 2 of 2: deoxyribose-phosphate aldolase (EC 4.1.2.4). Genes: B4U80_11028 (A0A443SEZ5)
  2-deoxy-D-ribose 5-phosphate = D-glyceraldehyde 3-phosphate + acetaldehyde [RHEA:12821]
